One subsystem of AGORA2 Bifidobacterium longum ERR2230120, a genome-scale metabolic model of Bifidobacterium longum ERR2230120, version 2.01: 3 reactions and 3 genes.

1. Glyoxylate Oxidase
   glyoxylate + H2O + NAD+ -> 2 H+ + NADH + oxalate(2-)  (cytosol)
   Genes: ERR2230120.contigs.RAST.CDS.1355

2. lacaldehyde reductase (S-propane-1,2-diol forming), EC 1.1.1.77
   H+ + (S)-lactaldehyde + NADH <-> (S)-propane-1,2-diol + NAD+  (cytosol)
   Genes: ERR2230120.contigs.RAST.CDS.1549

3. Phosphoglycolate Phosphatase, EC 3.1.3.18
   2-phosphonatoglycolate(3-) + H2O -> glycolate + phosphate  (cytosol)
   Genes: ERR2230120.contigs.RAST.CDS.1162

Genes: ERR2230120.contigs.RAST.CDS.1355, ERR2230120.contigs.RAST.CDS.1549, ERR2230120.contigs.RAST.CDS.1162

Subsystem: Glyoxylate and dicarboxylate metabolism